Organism: Nicotiana sylvestris
Source: PlantRegMap

Genes with the motif in their promoter (1293):
LOC104242141 LOC104240015 LOC104232133 LOC104224760 LOC104210632 LOC104220866 LOC104231972 LOC104230090 LOC104213552 LOC104213749 LOC104229549 LOC104249959 LOC104225069 LOC104238822 LOC104238247 LOC104213895 LOC104232065 LOC104216442 LOC104244459 LOC104233476 LOC104241917 LOC104244266 LOC104230292 LOC104243346 LOC104247865
LOC104227011 LOC104224572 LOC104245649 LOC104217435 LOC104228162 LOC104233124 LOC104210617 LOC104236469 LOC104247913 LOC104247724 LOC104222118 LOC104243434 LOC104230487 LOC104215878 LOC104234494 LOC104239286 LOC104232827 LOC104228194 TRNAV-CAC LOC104239937 LOC104245481 LOC104210505 LOC104229936 LOC104214238 LOC104214425
LOC104212221 LOC104234391 LOC104249677 LOC104241778 LOC104219036 LOC104241307 LOC104211935 LOC104247974 LOC104222146 LOC104228007 LOC104248196 LOC104221064 LOC104224750 LOC104240702 LOC104248309 LOC104217311 LOC104250190 LOC104235388 LOC104230408 LOC104219277 LOC104219768 LOC104211673 LOC104228749 LOC104222616 LOC104242393
LOC104214911 LOC104234932 LOC104233997 LOC104244043 LOC104226818 LOC104213606 LOC104238097 LOC104235243 LOC104217933 LOC104228578 LOC104247748 LOC104226165 LOC104209955 LOC104231096 LOC104240914 LOC104223152 LOC104210714 LOC104245963 LOC104243304 LOC104242869 LOC104237141 LOC104239916 LOC104239789 LOC104242120 LOC104226792
TRNAC-GCA LOC104233188 LOC104224783 LOC104211325 LOC104222999 LOC104233250 LOC104213930 LOC104244450 LOC104241048 LOC104212556 LOC104225238 LOC104233980 LOC104223294 LOC104222037 LOC104238906 LOC104223980 LOC104226610 LOC104239134 LOC104210472 LOC104240347 LOC104235265 LOC104220732 LOC104228491 LOC104217517 LOC104227040
LOC104235469 LOC104250145 LOC104243236 LOC104247401 LOC104249726 LOC104223964 LOC104242106 LOC104210155 LOC104221644 LOC104223566 LOC104248947 LOC104234468 LOC104237541 LOC104221746 LOC104241323 LOC104246152 LOC104239348 LOC104244264 LOC104245610 LOC104238281 LOC104234457 LOC104246964 LOC104248671 LOC104220186 LOC104240841
LOC104212927 LOC104244469 LOC104245556 LOC104227682 LOC104236633 LOC104246177 LOC104225303 LOC104240162 LOC104246142 LOC104214744 LOC104230312 LOC104249731 LOC104213728 LOC104224558 LOC104212007 LOC104217511 LOC104248486 LOC104228381 LOC104221807 LOC104220693 LOC104224081 LOC104216802 LOC104245083 LOC104211308 LOC104213435
TRNAE-CUC LOC104231587 LOC104241115 LOC104244482 LOC104243070 LOC104241197 LOC104237005 LOC104229228 LOC104240736 LOC104231607 LOC104241108 LOC104230705 LOC104213794 LOC104219234 LOC104244348 LOC104216363 LOC104230677 LOC104236990 LOC104211796 LOC104230756 LOC104233888 LOC104238565 LOC104219407 LOC104211780 LOC104248846
LOC104227945 LOC104214368 LOC104228471 LOC104238636 LOC104237290 LOC104231596 LOC104222492 TRNAG-UCC LOC104218039 LOC104220814 LOC104231785 LOC104222030 LOC104227928 LOC104223383 LOC104235080 LOC104246862 LOC104246486 LOC104223940 LOC104232809 LOC104210204 LOC104234973 LOC104228631 LOC104226874 LOC104226722 LOC104225394
LOC104239491 LOC104223683 LOC104221941 LOC104241758 LOC104216451 LOC104221566 LOC104210590 LOC104246143 LOC104231177 LOC104223255 LOC104236236 LOC104231057 LOC104225896 LOC104231485 LOC104238029 LOC104215122 LOC104235613 LOC104215341 LOC104242064 LOC104226404 LOC104227244 LOC104224313 LOC104231204 LOC104213031 LOC104245418
LOC104211836 LOC104230041 LOC104213113 LOC104227081 LOC104214436 LOC104212805 LOC104249196 LOC104237343 LOC104228641 LOC104235345 LOC104213194 LOC104228577 LOC104216782 LOC104222512 LOC104218677 LOC104229095 LOC104237872 LOC104245653 LOC104226547 LOC104213159 LOC104248785 LOC104215679 LOC104241003 LOC104231762 LOC104223620
LOC104224624 LOC104221177 LOC104225946 LOC104215201 LOC104212032 LOC104212761 LOC104213607 LOC104225292 LOC104245686 LOC104229939 LOC104241533 LOC104241207 LOC104242996 LOC104229705 LOC104224805 LOC104248578 LOC104249065 LOC104248296 LOC104218744 LOC104234659 LOC104227166 LOC104238346 LOC104229119 LOC104243903 LOC104222724
LOC104216241 LOC104237770 LOC104223306 LOC104221225 LOC104232957 LOC104216416 LOC104215068 LOC104224444 LOC104236179 LOC104226694 LOC104243730 LOC104220340 LOC104242399 LOC104221365 LOC104224895 LOC104233385 LOC104241243 LOC104236298 LOC104230376 LOC104214760 LOC104215744 LOC104215736 LOC104219927 LOC104246836 LOC104220476
LOC104225314 LOC104224147 LOC104215469 LOC104216878 LOC104246424 LOC104243852 LOC104222363 LOC104212431 LOC104242352 LOC104220068 LOC104231414 LOC104223015 LOC104216052 LOC104249373 LOC104244298 LOC104220884 LOC104243344 LOC104225732 LOC104212402 LOC104231484 LOC104210404 LOC104231372 LOC104224907 LOC104245347 LOC104239534
LOC104235975 LOC104239657 LOC104244282 LOC104234074 LOC104220375 LOC104236498 LOC104210887 LOC104248408 LOC104216036 LOC104237015 LOC104210857 LOC104248953 LOC104230874 LOC104215503 LOC104248282 LOC104247728 LOC104214013 LOC104247181 LOC104221114 LOC104213839 LOC104247389 LOC104221761 LOC104220313 LOC104218009 LOC104241272
LOC104245215 LOC104216182 LOC104219034 LOC104233175 LOC104211315 LOC104246187 LOC104221124 LOC104237543 LOC104235300 LOC104234751 LOC104217785 LOC104212541 LOC104235000 LOC104211959 LOC104245146 LOC104223751 LOC104216035 LOC104215578 LOC104229602 LOC104238282 LOC104248617 LOC104248181 LOC104216337 LOC104237606 LOC104239631
LOC104214266 LOC104217168 LOC104218174 LOC104229807 LOC104243292 LOC104223510 LOC104220634 LOC104249762 LOC104227167 LOC104239193 LOC104215745 LOC104236068 LOC104217385 LOC104237984 LOC104225704 LOC104226250 LOC104217727 LOC104236816 LOC104225945 LOC104212767 TRNAW-CCA LOC104231136 LOC104225011 LOC104224372 LOC104228145
LOC104217159 LOC104210710 LOC104225268 LOC104217225 LOC104225008 LOC104231428 LOC104240763 LOC104243064 LOC104231374 LOC104217100 LOC104246082 LOC104223911 LOC104230300 LOC104216751 LOC104224615 LOC104240065 LOC104228311 LOC104220960 LOC104235361 LOC104234172 LOC104213745 LOC104230829 LOC104234287 LOC104219513 LOC104220419
LOC104242745 LOC104226637 LOC104214249 LOC104237288 LOC104219538 LOC104230853 LOC104243971 LOC104214033 LOC104222025 LOC104225014 LOC104238150 LOC104211134 LOC104212612 LOC104214296 LOC104220799 LOC104230082 LOC104226887 LOC104249486 LOC104227514 LOC104217096 LOC104213286 LOC104236886 LOC104217556 LOC104234638 LOC104246595
LOC104243348 LOC104210178 LOC104245907 LOC104246499 LOC104213189 LOC104215059 LOC104247266 LOC104210879 LOC104219318 LOC104214477 LOC104239027 LOC104212476 LOC104242858 LOC104215841 LOC104226427 LOC104221389 LOC104217548 LOC104247075 LOC104247838 LOC104237903 LOC104225578 LOC104241266 LOC104248872 LOC104222376 LOC104212361
LOC104218486 LOC104243003 LOC104227906 LOC104244652 LOC104222293 LOC104230277 LOC104224644 LOC104236263 LOC104217186 LOC104217818 LOC104213349 LOC104225883 LOC104215303 LOC104231427 LOC104212266 LOC104221076 LOC104213697 LOC104240004 LOC104235805 LOC104219851 LOC104237747 LOC104249622 LOC104219290 LOC104241814 LOC104235860
LOC104245510 LOC104216415 LOC104210681 LOC104237165 LOC104242708 LOC104243485 LOC104238677 LOC104233724 LOC104249573 LOC104236530 LOC104234378 LOC104227401 LOC104215534 LOC104214523 LOC104220054 LOC104225109 LOC104212517 LOC104235302 LOC104239077 LOC104244707 LOC104223157 LOC104243311 LOC104242627 LOC104232067 LOC104224528
LOC104232537 LOC104229078 LOC104220946 LOC104213564 LOC104236368 LOC104245960 LOC104239872 LOC104230938 LOC104236704 LOC104227666 LOC104213636 LOC104239478 LOC104210141 LOC104233626 LOC104231629 LOC104237147 LOC104226017 LOC104231077 LOC104239813 LOC104220447 LOC104225746 LOC104239554 LOC104240816 LOC104227485 LOC104249575
LOC104215546 LOC104235075 LOC104241692 LOC104220950 LOC104235907 LOC104222381 LOC104225786 LOC104239535 LOC104235318 LOC104235143 LOC104227648 LOC104233251 LOC104210177 LOC104230952 LOC104239525 LOC104215073 LOC104232438 LOC104223186 LOC104226535 LOC104236402 LOC104227535 LOC104230765 LOC104220625 LOC104220016 LOC104242719
LOC104249155 LOC104227396 LOC104226627 LOC104244880 LOC104250142 LOC104216096 LOC104245121 LOC104218335 LOC104236939 LOC104245750 LOC104248672 LOC104227659 LOC104228111 LOC104248871 LOC104246784 LOC104243773 LOC104244164 LOC104226531 LOC104221932 LOC104218386 LOC104241585 LOC104250189 LOC104220235 LOC104221462 LOC104215040
LOC104247651 LOC104215828 LOC104239801 LOC104233356 LOC104244175 LOC104225148 LOC104214391 LOC104238386 LOC104227883 LOC104242778 LOC104224205 LOC104234324 LOC104244049 LOC104210298 LOC104245536 LOC104234130 LOC104226850 LOC104237038 LOC104220439 LOC104211715 LOC104243260 LOC104242890 LOC104250094 LOC104232388 LOC104225532
LOC104226849 LOC104211258 LOC104242817 LOC104222507 LOC104242765 LOC104212305 LOC104232861 LOC104228758 LOC104214126 LOC104244793 LOC104239671 LOC104213622 LOC104210506 LOC104240727 LOC104248948 LOC104232121 LOC104225116 LOC104210631 LOC104230251 LOC104217755 LOC104218124 LOC104247068 LOC104248730 LOC104214113 LOC104239140
LOC104214613 LOC104223756 TRNAV-UAC LOC104225607 LOC104239054 LOC104232209 LOC104226492 LOC104220336 LOC104216213 LOC104225216 LOC104212315 LOC104212847 LOC104240574 LOC104235307 LOC104233242 LOC104214370 LOC104210095 LOC104227397 LOC104224360 LOC104230997 LOC104241407 LOC104224400 LOC104247136 LOC104215474 LOC104217881
LOC104236014 LOC104247144 LOC104234681 LOC104238421 LOC104226768 LOC104232365 LOC104217996 LOC104230155 LOC104226475 LOC104237472 LOC104214799 LOC104237323 LOC104235362 LOC104212480 LOC104250083 LOC104250063 LOC104215941 LOC104216982 LOC104222299 LOC104215958 LOC104246793 LOC104228620 LOC104232911 LOC104213970 LOC104216184
LOC104244857 LOC104227985 LOC104211915 LOC104230255 LOC104243697 LOC104243870 LOC104240340 LOC104245831 LOC104241927 LOC104229427 LOC104218037 LOC104248983 LOC104212575 LOC104247009 LOC104227322 LOC104245438 LOC104234709 LOC104234447 LOC104228130 LOC104227993 LOC104216488 LOC104243692 LOC104227463 LOC104213731 LOC104233860
LOC104247475 LOC104241880 LOC104217702 LOC104220272 LOC104227931 LOC104239234 LOC104226396 LOC104239748 LOC104220719 LOC104217201 LOC104226353 LOC104230975 LOC104237495 LOC104243389 LOC104232553 LOC104242717 LOC104211908 LOC104215359 LOC104225772 LOC104224824 LOC104235035 LOC104243874 LOC104247866 LOC104246719 LOC104232068
LOC104242559 LOC104232514 LOC104229765 LOC104216249 LOC104240178 LOC104211485 LOC104240953 LOC104236563 LOC104241437 LOC104239762 LOC104243224 LOC104246617 LOC104247066 LOC104228294 LOC104235553 LOC104217712 LOC104249450 LOC104246753 LOC104238157 LOC104213356 LOC104219133 LOC104248047 LOC104239542 LOC104228064 LOC104223893
LOC104245943 LOC104216190 LOC104231986 LOC104223630 LOC104223906 LOC104247552 LOC104227900 LOC104231007 LOC104223332 LOC104246600 LOC104239397 LOC104213567 LOC104218426 LOC104220757 LOC104220300 LOC104231287 LOC104219355 LOC104223831 LOC104233313 LOC104249091 LOC104217807 LOC104230961 LOC104215266 LOC104241798 LOC104211688
LOC104242037 LOC104219555 LOC104245162 LOC104243015 LOC104214160 LOC104249976 LOC104245318 LOC104248506 LOC104212443 LOC104216154 LOC104240637 LOC104238752 LOC104218692 LOC104232923 LOC104220495 LOC104241234 LOC104249868 LOC104211038 LOC104236496 LOC104233020 LOC104245274 LOC104231877 LOC104210261 LOC104217229 LOC104222872
LOC104243374 LOC104242611 LOC104211277 LOC104234508 LOC104236195 LOC104221428 LOC104221578 LOC104228342 LOC104239903 LOC104226700 LOC104241136 LOC104237364 LOC104222069 LOC104212944 LOC104242336 LOC104235816 LOC104213191 LOC104236355 LOC104222319 LOC104215515 LOC104234838 LOC104215312 LOC104232549 LOC104222072 LOC104231871
LOC104241887 LOC104225104 LOC104244081 LOC104236105 LOC104228428 LOC104215252 LOC104230732 LOC104238685 LOC104238761 LOC104249275 LOC104221686 LOC104229188 LOC104237788 LOC104225907 LOC104249552 LOC104232293 LOC104226197 LOC104235148 LOC104233764 LOC104222150 LOC104222993 LOC104228942 LOC104235878 LOC104236937 LOC104247699
LOC104233570 LOC104230424 LOC104216202 LOC104232497 LOC104228361 LOC104215876 LOC104242314 LOC104248664 LOC104243762 LOC104213543 LOC104241261 LOC104224773 LOC104242101 LOC104241885 LOC104215218 LOC104228187 LOC104243752 LOC104248880 LOC104211770 LOC104218846 LOC104227419 LOC104243984 LOC104215867 LOC104217328 LOC104233943
LOC104213028 LOC104249035 LOC104229744 LOC104214801 LOC104249338 LOC104211090 LOC104236756 LOC104230341 LOC104225302 LOC104229142 LOC104234365 LOC104229203 LOC104214128 LOC104219331 LOC104221848 LOC104248813 LOC104240999 LOC104225417 LOC104216560 LOC104218748 LOC104231149 LOC104237916 LOC104226631 LOC104239816 LOC104223375
LOC104210523 LOC104233022 LOC104214863 LOC104248501 LOC104213182 LOC104216557 LOC104238227 LOC104231565 LOC104236622 LOC104222110 LOC104235009 LOC104249761 LOC104238066 LOC104220485 LOC104226798 LOC104234317 LOC104211302 LOC104225981 LOC104231018 LOC104224064 LOC104247159 LOC104241315 LOC104249824 LOC104240229 LOC104242169
LOC104236143 LOC104236708 LOC104227358 LOC104234200 LOC104210639 LOC104234507 LOC104229752 LOC104229423 LOC104237521 LOC104212019 LOC104222711 LOC104237979 LOC104230870 LOC104224787 LOC104227203 LOC104224048 LOC104230492 LOC104210947 LOC104235531 LOC104236618 LOC104244160 LOC104232020 LOC104242522 LOC104228088 LOC104212344
LOC104233407 LOC104235705 LOC104229422 LOC104240765 LOC104242541 LOC104238965 LOC104239157 LOC104222036 LOC104210943 LOC104244596 LOC104245024 LOC104229399 LOC104235051 LOC104250087 LOC104241844 LOC104241931 LOC104217145 LOC104250090 LOC104218227 LOC104220214 LOC104241193 LOC104217872 LOC104247696 LOC104229553 LOC104221501
LOC104238133 LOC104212392 LOC104211696 LOC104216254 LOC104218983 LOC104215609 LOC104246413 LOC104228254 LOC104236629 LOC104244023 LOC104244541 LOC104218895 LOC104232792 TRNAR-CCU LOC104233828 LOC104226716 LOC104224396 LOC104232750 LOC104227266 LOC104226908 LOC104246984 LOC104215789 LOC104225606 LOC104236245 LOC104249518
LOC104220376 LOC104220240 LOC104248398 LOC104243669 LOC104224490 LOC104219498 LOC104218742 LOC104227526 LOC104214071 LOC104235317 LOC104236232 LOC104241404 LOC104235806 LOC104232660 LOC104218542 LOC104222809 LOC104223537 LOC104225296 LOC104222373 LOC104214794 LOC104242641 LOC104248072 LOC104218266 LOC104244932 LOC104219923
LOC104246628 LOC104247890 LOC104222871 LOC104231504 LOC104234454 LOC104232288 LOC104237109 LOC104244295 LOC104234003 LOC104223371 LOC104239271 LOC104225089 LOC104243640 LOC104244538 LOC104246876 LOC104237904 LOC104227479 LOC104236560 LOC104217072 LOC104239008 LOC104232363 LOC104213210 LOC104216237 LOC104215357 LOC104227035
LOC104220056 LOC104242238 LOC104210214 LOC104211126 LOC104211805 LOC104216026 LOC104211001 LOC104247198 LOC104211428 LOC104214141 LOC104219811 LOC104227691 LOC104245928 LOC104223057 LOC104226203 LOC104227362 LOC104223299 LOC104233497 LOC104232131 LOC104249191 LOC104241358 LOC104222902 LOC104221836 LOC104218578 LOC104210366
LOC104240666 LOC104229568 LOC104221230 LOC104221332 LOC104218135 LOC104237656 LOC104230827 LOC104236228 LOC104228812 LOC104241997 LOC104230280 LOC104215065 LOC104223053 LOC104230291 LOC104217031 LOC104239069 LOC104228090 LOC104238307 LOC104215327 LOC104223497 LOC104211164 LOC104229577 LOC104224939 LOC104238810 LOC104210248
LOC104226745 LOC104231139 LOC104235699 LOC104225358 LOC104226786 LOC104227760 LOC104212214 LOC104240566 LOC104248674 LOC104226642 LOC104236226 LOC104238641 LOC104247769 LOC104244636 LOC104211607 LOC104245790 LOC104231605 LOC104240009 LOC104248870 LOC104212518 LOC104230741 LOC104248581 LOC104223034 LOC104219741 LOC104217551
LOC104229669 LOC104211555 LOC104211374 LOC104230480 LOC104210408 LOC104220579 LOC104241431 LOC104222116 LOC104227915 LOC104249077 LOC104211361 LOC104244824 LOC104240241 LOC104219659 LOC104234002 LOC104223557 LOC104241988 LOC104235984 LOC104247364 LOC104227131 LOC104216862 LOC104223567 LOC104248118 LOC104212246 LOC104232641
LOC104221994 LOC104215141 LOC104243179 LOC104218225 LOC104222188 LOC104212220 LOC104243458 LOC104242435 LOC104217438 LOC104236219 LOC104227970 LOC104246400 LOC104234936 LOC104223492 LOC104223570 LOC104228421 LOC104220737 LOC104225138 LOC104229531 LOC104247447 LOC104219076 LOC104219324 LOC104220669 LOC104241215 LOC104231699
LOC104225187 LOC104237957 LOC104214902 LOC104219820 LOC104232306 LOC104216865 LOC104242613 LOC104241656 LOC104220852 LOC104215631 LOC104244757 LOC104218889 LOC104222841 LOC104214632 LOC104239718 LOC104213981 LOC104240725 LOC104243077 LOC104230890 LOC104246684 LOC104247817 LOC104250064 LOC104223944 LOC104236052 LOC104230540
LOC104213726 LOC104217105 LOC104235360 LOC104219933 LOC104246739 LOC104240900 LOC104233244 LOC104230908 LOC104218264 LOC104242018 LOC104229338 LOC104239074 LOC104235823 LOC104246525 LOC104223995 LOC104243832 LOC104226138 LOC104228099 LOC104234042 LOC104239622 LOC104213582 LOC104212331 LOC104230451 LOC104242054 LOC104241372
LOC104249598 LOC104237173 LOC104212668 LOC104230895 LOC104233523 LOC104215963 LOC104248675 LOC104231410 LOC104246813 LOC104245712 LOC104239113 LOC104219087 LOC104220044 LOC104222540 LOC104240117 LOC104230953 LOC104214201 LOC104221561

Regulon: LOC104237308 targets
